Pathway: DNA replication - Pseudomonas versuta
KEGG pathway ppsy03030
Organism: Pseudomonas versuta (Prokaryotes > Bacteria > other Gammaproteobacteria > Pseudomonas)
Genes are placed on KEGG's reference pathway by orthology. The organism may not use every step.
Class: Genetic Information Processing > Replication and repair

Genes
* AOC04_00140: DNA polymerase III subunit epsilon [K02342; EC 2.7.7.7]
* AOC04_13635: DNA polymerase III subunit epsilon [K02342; EC 2.7.7.7]
* AOC04_22145: DNA polymerase III subunit epsilon [K02342; EC 2.7.7.7]
* AOC04_15080: DNA polymerase III subunit alpha [K02337; EC 2.7.7.7]
* AOC04_05005: DNA polymerase III subunit gamma/tau [K02343; EC 2.7.7.7]
* AOC04_03165: DNA polymerase III subunit delta' [K02341; EC 2.7.7.7]
* AOC04_23185: DNA polymerase III subunit delta [K02340; EC 2.7.7.7]
* AOC04_15595: DNA polymerase III subunit chi [K02339; EC 2.7.7.7]
* AOC04_20235: DNA polymerase III subunit beta [K02338; EC 2.7.7.7]
* AOC04_18010: replicative DNA helicase [K02314; EC 5.6.2.3]
* AOC04_22305: DNA primase [K02316; EC 2.7.7.101]
* AOC04_22815: single-stranded DNA-binding protein [K03111]
* rnhA (AOC04_13640): ribonuclease H [K03469; EC 3.1.26.4]
* rnhB (AOC04_15085): ribonuclease HII [K03470; EC 3.1.26.4]
* AOC04_20930: DNA polymerase I [K02335; EC 2.7.7.7]
* AOC04_05000: aromatic ring-opening dioxygenase LigA [K01972; EC 6.5.1.2]
* AOC04_21825: aromatic ring-opening dioxygenase LigA [K01972; EC 6.5.1.2]
